Pyruvate fermentation to lactate in Balearica regulorum gibbericeps

Class: Fermentation. Proteins placed by automatic annotation (unreviewed entries).

Sub-pathway: (S)-lactate from pyruvate
Step 1 of 1: L-lactate dehydrogenase (EC 1.1.1.27). Genes: N312_11339 (A0A087VAR2), N312_10247 (A0A087VEH8)
  (S)-lactate + NAD(+) = pyruvate + NADH + H(+) [RHEA:23444]
